MapMan bin: Cell wall organisation > hemicellulose > arabinogalactan > biosynthesis > beta-1,6-glucuronosyltransferase
Species: Citrus clementina
Database: MapMan bin assignment (PLAZA 5.0)
Identifier: 21.2.5.1.3
Parent bin: Cell wall organisation > hemicellulose > arabinogalactan > biosynthesis

Genes assigned to this bin (2):
- LOC18039337 (beta-glucuronosyltransferase GlcAT14A)
- LOC18039432 (beta-glucuronosyltransferase GlcAT14C)
